EMBL GEMs Aureimonas phyllosphaerae L9 753 KACC 16231 DSM 25026: Phosphate and sulfur
Organism: Aureimonas phyllosphaerae L9 753 KACC 16231 DSM 25026
7 reactions and 1 gene.
The model file names no subsystems; reactions are grouped by the subsystem or pathway that their identifiers have in BiGG, VMH, KEGG or MetaCyc, so a group may be only a fragment of its pathway.

- O2 + Ethanesulfonate + Flavin mononucleotide reduced -> Acetaldehyde + FMN + H+ + H2O + Sulfite in the cytosol. FMN dependent monooxygenase  ethanesulfonate, encoded by WP_090965393.1.
- Methanesulfonate + O2 + Flavin mononucleotide reduced -> Formaldehyde + FMN + H+ + H2O + Sulfite in the cytosol. FmnRD dependent monooxygenase  methanesulfonate, encoded by WP_090965393.1.
- O2 + Butanesulfonate + Flavin mononucleotide reduced -> Butanal + FMN + H+ + H2O + Sulfite in the cytosol. FMN dependent monooxygenase  butanesulfonate, encoded by WP_090965393.1.
- O2 + Flavin mononucleotide reduced + Hexanesulfonate -> FMN + H+ + H2O + Sulfite + Hexanal in the cytosol. FMN dependent monooxygenase  hexanesulfonate, encoded by WP_090965393.1.
- O2 + Taurine + Flavin mononucleotide reduced -> FMN + H+ + H2O + Sulfite + Aminoacetaldehyde in the cytosol. FMN dependent monooxygenase  taurine, encoded by WP_090965393.1.
- O2 + Flavin mononucleotide reduced + Sulfoacetate -> FMN + Glyoxylate + H+ + H2O + Sulfite in the cytosol. FMN dependent monooxygenase  sulfoacetate, encoded by WP_090965393.1.
- O2 + Flavin mononucleotide reduced + Isethionate -> FMN + Glycolaldehyde + H+ + H2O + Sulfite in the cytosol. FMN dependent monooxygenase  isethionate, encoded by WP_090965393.1.